Pyrimidine metabolism in Maribacter thermophilus HT7 2
Subsystem of EMBL GEMs Maribacter thermophilus HT7 2, a genome-scale metabolic model of Maribacter thermophilus HT7 2. It holds 4 reactions and 3 genes.
The model file names no subsystems; reactions are grouped by the subsystem or pathway that their identifiers have in BiGG, VMH, KEGG or MetaCyc, so a group may be only a fragment of its pathway.

reaction | equation | compartment | EC | gene rule | PMID
DCMP deaminase | DCMP + H+ + H2O <=> DUMP + Ammonium | cytosol | 3.5.4.12 | WP_047246731.1 | -
ITP:cytidine 5'-phosphotransferase | Cytidine + ITP => CMP + H+ + IDP | cytosol | 2.7.1.48 | WP_047245834.1 | -
Pyruvate kinase(5) | H+ + IDP + Phosphoenolpyruvate => ITP + Pyruvate | cytosol | 2.7.1.40 | WP_047247028.1 | -
Uridine kinase (ITP:Uridine) | ITP + Uridine => H+ + IDP + UMP | cytosol | 2.7.1.48 | WP_047245834.1 | -